# Cell wall organisation > pectin > rhamnogalacturonan I > biosynthesis > beta-1,4-galactosyltransferase

Organism: Selaginella moellendorffii
Source: MapMan bin assignment (PLAZA 5.0)

Genes assigned to this bin (1):
- SMO364G0153

Identifier: 21.3.2.1.3
Parent bin: Cell wall organisation > pectin > rhamnogalacturonan I > biosynthesis
